Organism: Setaria italica
Source: SetariaCyc table of 20230103 (computationally predicted pathway/genome database)

Reactions in order:
1. geranyl diphosphate + 7 3-methylbut-3-en-1-yl diphosphate => all-trans-nonaprenyl diphosphate + 7 diphosphate (EC 2.5.1.84)
   enzyme: solanesyl diphosphate synthase, encoded by Seita.7G298900, Seita.4G262100, Seita.3G131900, Seita.3G298800

Genes (4): Seita.7G298900, Seita.4G262100, Seita.3G131900, Seita.3G298800

The pathway described above is: nonaprenyl diphosphate biosynthesis I

Identifier: PWY-5805
Synonyms: solanesyl diphosphate biosynthesis; solanesyl pyrophosphate biosynthesis
Pathway class: All-trans Polyprenyl Diphosphate Biosynthesis
Part of: superpathway of plastoquinol biosynthesis
Linked pathways: all-trans-nonaprenyl diphosphate -> demethylmenaquinol-9 biosynthesis; all-trans-nonaprenyl diphosphate -> demethylmenaquinol-9 biosynthesis
Evidence in the reference record: experimental

Summary (from the reference record of this pathway):
Summary from MetaCyc: Isoprenoids are among the most diverse and widely distributed natural compounds. They include both essential products (sterols, quinones, prenylated proteins, chlorophylls) and secondary metabolites (plant terpenoids and hormones) [PMID 15024605]. In this pathway geranyl diphosphate and multiple units of isopentenyl diphosphate (IPP) undergo a series of polymerizations to form a polyisoprenoid chain of nine units, known as all-trans-nonaprenyl diphosphate or solanesyl diphosphate. The sequential addition of isoprenyl units to geranyl diphosphate is performed by polyprenyl diphosphate synthase enzymes such as the Rhodobacter capsulatus enzyme solanesyl diphosphate synthase. Isoprenoid units are added to a maximal length that is determined by the specific enzyme. Most organisms generate polyprenyl chains of predominantly one length. Once completed, the polyprenyl chain is incorporated into other molecules, such as quinones. On the other hand, the enzyme that attaches the polyprenyl chain to the quinone precursor molecule does not have a preference towards a particular length. Thus, the length of the polyprenyl chain in the mature quinone molecule is determined by the predominant polyprenyl diphosphate synthase enzyme of the organism. Quinones with nine isoprenyl units in the side chains are very common. They are the predominant form of plastoquinones, found in green plants and cyanobacteria, and are the major quinones in some large Gram-negative and Gram-positive genera, including the Pseudomonads and the Streptococci. For a review detailing the distribution of polyprenyl chain length in different bacteria, see [PMID 7022156]. Nine-isoprenyl quinones are also found in many animals, including the rat.
